Selenocysteinyl-tRNA(Sec) biosynthesis in Aurantimonas aggregata

Class: Aminoacyl-tRNA biosynthesis. Proteins placed by automatic annotation (unreviewed entries).

Sub-pathway: L-seryl-tRNA(Sec) from L-serine and tRNA(Sec)
Step 1 of 1: serine--tRNA ligase (EC 6.1.1.11). Genes: serS (GTW51_00210, A0A6L9MBT6)
  tRNA(Ser) + L-serine + ATP = L-seryl-tRNA(Ser) + AMP + diphosphate + H(+) [RHEA:12292]
  tRNA(Sec) + L-serine + ATP = L-seryl-tRNA(Sec) + AMP + diphosphate + H(+) [RHEA:42580]
